Organism: Homo sapiens
Evidence: text mining, prediction, high-throughput screens or automatic expansion of pathway diagrams; not curated as such by hand

Text-mined or predicted regulation:
1. CDK1 (Cyclin-dependent kinase 1) acts on [this gene product] [NetworKIN; PMID 17570479]
2. MAPK10 (Mitogen-activated protein kinase 10) acts on [this gene product] [NetworKIN; PMID 17570479]
3. Transcription factors without a cited paper, each regulates transcription of [this gene product]: CEBPA, CTCF, E2F1, E2F4, EGR1, ETS1, FOS, MITF, STAT1, TAL1 [PAZAR, DoRothEA confidence D]; PRDM1, SREBF1, THAP11 [ReMap, DoRothEA confidence D]; TCF4 [ENCODE-proximal]
4. Phosphorylation at Thr923 by CDK1 [KEA; PMID 17570479]; MAPK10 [KEA; PMID 17570479]

Target: RBM6
Identifier: P78332
Protein name: RNA-binding protein 6